Pathway: Valine, leucine and isoleucine biosynthesis - Phocaeicola dorei HS1_L_1_B_010
KEGG pathway bdo00290
Organism: Phocaeicola dorei HS1_L_1_B_010 (Prokaryotes > Bacteria > Bacteroidota > Phocaeicola)
Derived from the reference map by orthology, which does not show that the pathway is active here.
Class: Metabolism > Amino acid metabolism

[Valine/isoleucine biosynthesis, pyruvate => valine / 2-oxobutanoate => isoleucine (module M00019, complete in this genome)]
Step 1: Pyruvate => (S)-2-Acetolactate. (S)-2-Acetolactate + CO2 <=> 2 Pyruvate (R00226, EC 2.2.1.6). Catalysed by acetolactate synthase I/II/III large subunit: EL88_05720; acetolactate synthase I/III small subunit: EL88_05725.
Step 2: (S)-2-Acetolactate <=> 3-Hydroxy-3-methyl-2-oxobutanoic acid (R05071, EC 1.1.1.86). Catalysed by ketol-acid reductoisomerase: EL88_05735.
Step 3: 3-Hydroxy-3-methyl-2-oxobutanoic acid <=> (R)-2,3-Dihydroxy-3-methylbutanoate. (R)-2,3-Dihydroxy-3-methylbutanoate + NADP+ <=> 3-Hydroxy-3-methyl-2-oxobutanoic acid + NADPH + H+ (R04440, EC 1.1.1.86). Catalysed by ketol-acid reductoisomerase: EL88_05735.
* Alternative to steps 2-3: (S)-2-Acetolactate => (R)-2,3-Dihydroxy-3-methylbutanoate. (R)-2,3-Dihydroxy-3-methylbutanoate + NADP+ <=> (S)-2-Acetolactate + NADPH + H+ (R04439, EC 1.1.1.86). Catalysed by ketol-acid reductoisomerase: EL88_05735.
Step 4: (R)-2,3-Dihydroxy-3-methylbutanoate => 3-Methyl-2-oxobutanoic acid. (R)-2,3-Dihydroxy-3-methylbutanoate <=> 3-Methyl-2-oxobutanoic acid + H2O (R04441, EC 4.2.1.9). Catalysed by dihydroxy-acid dehydratase: EL88_05715.
Step 5: 3-Methyl-2-oxobutanoic acid => L-Valine. L-Valine + 2-Oxoglutarate <=> 3-Methyl-2-oxobutanoic acid + L-Glutamate (R01214, EC 2.6.1.42). Catalysed by branched-chain amino acid aminotransferase: EL88_20475.
Step 6: New starting compound: 2-Oxobutanoate => (S)-2-Aceto-2-hydroxybutanoate. Pyruvate + 2-Oxobutanoate <=> (S)-2-Aceto-2-hydroxybutanoate + CO2 (R08648, EC 2.2.1.6). Catalysed by acetolactate synthase I/II/III large subunit: EL88_05720; acetolactate synthase I/III small subunit: EL88_05725.
Step 7: (S)-2-Aceto-2-hydroxybutanoate <=> (R)-3-Hydroxy-3-methyl-2-oxopentanoate (R05069, EC 1.1.1.86). Catalysed by ketol-acid reductoisomerase: EL88_05735.
Step 8: (R)-3-Hydroxy-3-methyl-2-oxopentanoate <=> (R)-2,3-Dihydroxy-3-methylpentanoate. (R)-2,3-Dihydroxy-3-methylpentanoate + NADP+ <=> (R)-3-Hydroxy-3-methyl-2-oxopentanoate + NADPH + H+ (R05068, EC 1.1.1.86). Catalysed by ketol-acid reductoisomerase: EL88_05735.
Step 9: (R)-2,3-Dihydroxy-3-methylpentanoate => (S)-3-Methyl-2-oxopentanoic acid. (R)-2,3-Dihydroxy-3-methylpentanoate <=> (S)-3-Methyl-2-oxopentanoic acid + H2O (R05070, EC 4.2.1.9). Catalysed by dihydroxy-acid dehydratase: EL88_05715.
Step 10: (S)-3-Methyl-2-oxopentanoic acid => L-Isoleucine. L-Isoleucine + 2-Oxoglutarate <=> (S)-3-Methyl-2-oxopentanoic acid + L-Glutamate (R02199, EC 2.6.1.42). Catalysed by branched-chain amino acid aminotransferase: EL88_20475.

[Isoleucine biosynthesis, pyruvate => 2-oxobutanoate (module M00535, complete in this genome)]
Step 1: Pyruvate => (R)-2-Methylmalate. Acetyl-CoA + Pyruvate + H2O <=> (R)-2-Methylmalate + CoA (R07399, EC 2.3.3.21). Catalysed by (R)-citramalate synthase: EL88_03010.
Step 2: (R)-2-Methylmalate => 2-Methylmaleate. (R)-2-Methylmalate <=> 2-Methylmaleate + H2O (R03896, EC 4.2.1.35). Catalysed by 3-isopropylmalate/(R)-2-methylmalate dehydratase large subunit: EL88_03000; 3-isopropylmalate/(R)-2-methylmalate dehydratase small subunit: EL88_03005.
Step 3: 2-Methylmaleate => D-erythro-3-Methylmalate. 2-Methylmaleate + H2O <=> D-erythro-3-Methylmalate (R03898, EC 4.2.1.35). Catalysed by 3-isopropylmalate/(R)-2-methylmalate dehydratase large subunit: EL88_03000; 3-isopropylmalate/(R)-2-methylmalate dehydratase small subunit: EL88_03005.
Step 4: D-erythro-3-Methylmalate => 2-Oxobutanoate. 2-Oxobutanoate + CO2 + NADH + H+ <=> D-erythro-3-Methylmalate + NAD+ (R00994, EC 1.1.1.85). Catalysed by 3-isopropylmalate dehydrogenase: EL88_03015.

[Leucine biosynthesis, 2-oxoisovalerate => 2-oxoisocaproate (module M00432, complete in this genome)]
Step 1: 3-Methyl-2-oxobutanoic acid + Acetyl-CoA => alpha-Isopropylmalate. alpha-Isopropylmalate + CoA <=> Acetyl-CoA + 3-Methyl-2-oxobutanoic acid + H2O (R01213, EC 2.3.3.13). Catalysed by 2-isopropylmalate synthase: EL88_02995.
Step 2: alpha-Isopropylmalate <=> (2R,3S)-3-Isopropylmalate. alpha-Isopropylmalate <=> 2-Isopropylmaleate + H2O (R03968, EC 4.2.1.33). Catalysed by 3-isopropylmalate/(R)-2-methylmalate dehydratase large subunit: EL88_03000; 3-isopropylmalate/(R)-2-methylmalate dehydratase small subunit: EL88_03005. Then: (2R,3S)-3-Isopropylmalate <=> 2-Isopropylmaleate + H2O (R04001, EC 4.2.1.33). Catalysed by 3-isopropylmalate/(R)-2-methylmalate dehydratase large subunit: EL88_03000; 3-isopropylmalate/(R)-2-methylmalate dehydratase small subunit: EL88_03005.
Step 3: (2R,3S)-3-Isopropylmalate => 4-Methyl-2-oxopentanoate. (2R,3S)-3-Isopropylmalate + NAD+ <=> (2S)-2-Isopropyl-3-oxosuccinate + NADH + H+ (R04426, EC 1.1.1.85). Catalysed by 3-isopropylmalate dehydrogenase: EL88_03015. Then: 4-Methyl-2-oxopentanoate + CO2 <=> (2S)-2-Isopropyl-3-oxosuccinate (R01652). Non-enzymatic.

[Further reactions]
* L-Threonine => 2-Oxobutanoate. L-Threonine <=> 2-Oxobutanoate + Ammonia (R00996, EC 4.3.1.19). Catalysed by threonine dehydratase: EL88_13090.
* L-Leucine <=> 4-Methyl-2-oxopentanoate. L-Leucine + 2-Oxoglutarate <=> 4-Methyl-2-oxopentanoate + L-Glutamate (R01090, EC 2.6.1.42). Catalysed by branched-chain amino acid aminotransferase: EL88_20475.

[Modules complete in this genome]
* Valine/isoleucine biosynthesis, pyruvate => valine / 2-oxobutanoate => isoleucine (M00019)
* Isoleucine biosynthesis, pyruvate => 2-oxobutanoate (M00535)
* Isoleucine biosynthesis, threonine => 2-oxobutanoate => isoleucine (M00570)
* Leucine biosynthesis, 2-oxoisovalerate => 2-oxoisocaproate (M00432)
